A KEGG organism pathway
Organism: Anaerocolumna cellulosilytica (Prokaryotes > Bacteria > Clostridia > Anaerocolumna)
Derived from the reference map by orthology, which does not show that the pathway is active here.

[Reactions]
  7,8-Dihydroneopterin 3'-triphosphate => 7,8-Dihydroneopterin. 7,8-Dihydroneopterin 3'-triphosphate + 3 H2O <=> 7,8-Dihydroneopterin + 3 Orthophosphate (R04620, EC 3.1.3.1). Catalysed by alkaline phosphatase: acsn021_21480.
  Dihydropteroate => Dihydrofolate. ATP + Dihydropteroate + L-Glutamate <=> ADP + Orthophosphate + Dihydrofolate (R02237, EC 6.3.2.12, 6.3.2.17). Catalysed by dihydrofolate synthase / folylpolyglutamate synthase: folC (acsn021_33060).
  Dihydrofolate <=> Tetrahydrofolate. Tetrahydrofolate + NAD+ <=> Dihydrofolate + NADH + H+ (R00936, EC 1.5.1.3). Catalysed by dihydrofolate reductase: acsn021_34700; dihydrofolate reductase (trimethoprim resistance protein): acsn021_21150.
  Dihydrofolate <=> Tetrahydrofolate. Tetrahydrofolate + NADP+ <=> Dihydrofolate + NADPH + H+ (R00939, EC 1.5.1.3). Catalysed by dihydrofolate reductase: acsn021_34700; dihydrofolate reductase (trimethoprim resistance protein): acsn021_21150.
  GTP => 2,5-Diamino-6-(5-phospho-D-ribosylamino)pyrimidin-4(3H)-one. GTP + 4 H2O <=> Formate + 2,5-Diamino-6-(5-phospho-D-ribosylamino)pyrimidin-4(3H)-one + 2 Orthophosphate (R00425, EC 3.5.4.25). Catalysed by 3,4-dihydroxy 2-butanone 4-phosphate synthase / GTP cyclohydrolase II: ribA (acsn021_07290).
  GTP => (8S)-3',8-Cyclo-7,8-dihydroguanosine 5'-triphosphate. GTP + S-Adenosyl-L-methionine + Reduced acceptor <=> (8S)-3',8-Cyclo-7,8-dihydroguanosine 5'-triphosphate + 5'-Deoxyadenosine + L-Methionine + Acceptor (R09394, EC 4.1.99.22). Catalysed by GTP 3',8-cyclase: moaA (acsn021_20610).
  (8S)-3',8-Cyclo-7,8-dihydroguanosine 5'-triphosphate => Precursor Z. (8S)-3',8-Cyclo-7,8-dihydroguanosine 5'-triphosphate + H2O <=> Precursor Z + Diphosphate (R11372, EC 4.6.1.17). Catalysed by cyclic pyranopterin monophosphate synthase: moaC (acsn021_20600).
  Molybdopterin => Adenylated molybdopterin. ATP + Molybdopterin <=> Diphosphate + Adenylated molybdopterin (R09726, EC 2.7.7.75). Catalysed by molybdopterin adenylyltransferase: acsn021_20630.
  4-(beta-D-Ribofuranosyl)aniline 5'-phosphate + 6-Hydroxymethyl-7,8-dihydropterin diphosphate => N-[(7,8-Dihydropterin-6-yl)methyl]-4-(beta-D-ribofuranosyl)aniline 5'-phosphate. 6-Hydroxymethyl-7,8-dihydropterin diphosphate + 4-(beta-D-Ribofuranosyl)aniline 5'-phosphate <=> N-[(7,8-Dihydropterin-6-yl)methyl]-4-(beta-D-ribofuranosyl)aniline 5'-phosphate + Diphosphate (R10339, EC 2.5.1.105). Catalysed by 7,8-dihydropterin-6-yl-methyl-4-(beta-D-ribofuranosyl)aminobenzene 5'-phosphate synthase: acsn021_34980.
  Dihydrofolate <=> Folate. Dihydrofolate + NAD+ <=> Folate + NADH + H+ (R02235, EC 1.5.1.3). Catalysed by dihydrofolate reductase: acsn021_34700; dihydrofolate reductase (trimethoprim resistance protein): acsn021_21150.
  Folate => Tetrahydrofolate. Tetrahydrofolate + 2 NAD+ <=> Folate + 2 NADH + 2 H+ (R00937, EC 1.5.1.3). Catalysed by dihydrofolate reductase: acsn021_34700; dihydrofolate reductase (trimethoprim resistance protein): acsn021_21150.
  Tetrahydrofolate <=> THF-L-glutamate. ATP + Tetrahydrofolate + L-Glutamate <=> ADP + Orthophosphate + THF-L-glutamate (R00942, EC 6.3.2.17). Catalysed by dihydrofolate synthase / folylpolyglutamate synthase: folC.
  Folate => Tetrahydrofolate. Tetrahydrofolate + 2 NADP+ <=> Folate + 2 NADPH + 2 H+ (R00940, EC 1.5.1.3). Catalysed by dihydrofolate reductase: acsn021_34700; dihydrofolate reductase (trimethoprim resistance protein): acsn021_21150.
  Dihydrofolate <=> Folate. Dihydrofolate + NADP+ <=> Folate + NADPH + H+ (R02236, EC 1.5.1.3). Catalysed by dihydrofolate reductase: acsn021_34700; dihydrofolate reductase (trimethoprim resistance protein): acsn021_21150.
  7,8-Dihydrobiopterin => Tetrahydrobiopterin. Tetrahydrobiopterin + NADP+ <=> 7,8-Dihydrobiopterin + NADPH + H+ (R11765, EC 1.5.1.3). Catalysed by dihydrofolate reductase: acsn021_34700.
  Molybdoenzyme molybdenum cofactor => Cytidylyl molybdenum cofactor. Molybdoenzyme molybdenum cofactor + CTP <=> Cytidylyl molybdenum cofactor + Diphosphate (R11582, EC 2.7.7.76). Catalysed by molybdenum cofactor cytidylyltransferase: acsn021_14150.
  THF-polyglutamate <=> THF-polyglutamate. ATP + THF-polyglutamate(n) + L-Glutamate <=> ADP + Orthophosphate + THF-polyglutamate(n+1) (R04241, EC 6.3.2.17). Catalysed by dihydrofolate synthase / folylpolyglutamate synthase: folC.

The pathway described above: Folate biosynthesis - Anaerocolumna cellulosilytica
KEGG pathway acel00790
Class: Metabolism > Metabolism of cofactors and vitamins
